Secondary metabolism > betaines > glycinebetaine biosynthesis > betaine-aldehyde dehydrogenase
Setaria italica, MapMan bin assignment (PLAZA 5.0)

Identifier: 9.3.1.2
Parent bin: Secondary metabolism > betaines > glycinebetaine biosynthesis

Genes assigned to this bin (2):
- Seita.6G151100
- Seita.7G127300
